Carbohydrate-active enzymes of one genome, by CAZy family (locus or protein name [GenBank protein]).
Glycoside Hydrolases (GH) in 19 proteins; GlycosylTransferases (GT) in 33 proteins; Carbohydrate Esterases (CE) in 4 proteins; Auxiliary Activitys (AA) in 1 proteins; Carbohydrate-Binding Modules (CBM) in 3 proteins

GH2
  JA116_14020 (EbgA) [QXO79537.1]
GH3
  JA116_12845 (NagZ) [QXO79335.1]
  JA116_01890 [QXO80921.1]
GH23
  JA116_11410 [QXO79079.1]
  JA116_04335 (MltC) [QXO81347.1]
  JA116_07160 (MltF) [QXO81842.1]
  JA116_02150 (SltY) [QXO80964.1]
GH23+CBM50+CBM50
  JA116_04085 (MltD) [QXO81305.1]
GH24
  JA116_12255 [QXO79232.1]
  JA116_12610 [QXO79293.1]
  JA116_13290 [QXO79416.1]
  JA116_15525 [QXO79802.1]
GH32
  JA116_17205 [QXO80098.1]
GH65
  JA116_04750 [QXO81415.1]
GH73
  JA116_07745 (FlgJ) [QXO81948.1]
GH102
  JA116_02620 (MltA) [QXO81042.1]
GH103
  JA116_09460 [QXO82246.1]
GHnc
  JA116_17705 [QXO80180.1]
  JA116_12880 (MltG) [QXO79342.1]
GT2
  JA116_11595 [QXO79112.1]
  JA116_11350 (ArnC) [QXO79070.1]
  JA116_19930 [QXO80560.1]
  JA116_19780 (fragment) [QXO80534.1]
  JA116_19910 [QXO80556.1]
  JA116_07945 [QXO81986.1]
GT4
  JA116_08445 [QXO82073.1]
  JA116_19895 [QXO80553.1]
  JA116_19890 [QXO80552.1]
GT9
  JA116_19900 (RfaQ) [QXO80554.1]
  JA116_19875 (RfaF) [QXO80549.1]
  JA116_19880 (RfaC) [QXO80550.1]
GT14
  JA116_19810 [QXO80539.1]
GT19
  JA116_02790 (LpxB) [QXO81075.1]
GT25
  JA116_15305 [QXO79768.1]
  JA116_16345 [QXO79947.1]
GT26
  JA116_19015 (RffM) [QXO80410.1]
GT28
  JA116_14620 (MurG) [QXO79642.1]
GT30
  JA116_19905 (WaaA) [QXO80555.1]
GT51
  JA116_00385 (MrcA) [QXO80661.1]
  JA116_16245 (PbpC) [QXO79927.1]
  JA116_16390 (MtgA) [QXO79954.1]
  JA116_07320 (PbpC) [QXO81870.1]
GT56
  JA116_19025 [QXO80412.1]
GT60
  JA116_15285 [QXO79764.1]
GT83
  JA116_11335 (ArnT) [QXO79067.1]
  JA116_11320 (ArnT) [QXO79065.1]
GT101
  JA116_20040 [QXO82527.1]
GT113
  JA116_16670 [QXO80006.1]
GT119
  JA116_05000 (MrdB) [QXO81460.1]
  JA116_14625 (FtsW) [QXO79643.1]
GT120
  JA116_19020 (WzyE) [QXO80411.1]
GT121
  JA116_19925 [QXO80559.1]
CE9
  JA116_09810 [QXO78804.1]
  JA116_15070 (NagA) [QXO79724.1]
  JA116_05160 (NagA) [QXO81482.1]
CE11
  JA116_14590 (LpxC) [QXO79637.1]
AA10
  JA116_00165 [QXO80626.1]
CBM50
  JA116_09230 (MepM) [QXO82397.1]
  JA116_02950 (NlpD) [QXO81098.1]

The entry described above is Morganella morganii FAM24685.